# Carbapenem biosynthesis - Berryella intestinalis
KEGG pathway cbac00332
Organism: Berryella intestinalis (Prokaryotes > Bacteria > Actinomycetota > Berryella)
Derived from the reference map by orthology, which does not show that the pathway is active here.
Only part of this genome's gene assignments is listed here.
Class: Metabolism > Biosynthesis of other secondary metabolites

## Reactions
  L-Glutamate => L-Glutamyl 5-phosphate. ATP + L-Glutamate <=> ADP + L-Glutamyl 5-phosphate (R00239, EC 2.7.2.11). Catalysed by glutamate 5-kinase: JI75_06045.
  L-Glutamyl 5-phosphate => L-Glutamate 5-semialdehyde. L-Glutamate 5-semialdehyde + Orthophosphate + NADP+ <=> L-Glutamyl 5-phosphate + NADPH + H+ (R03313, EC 1.2.1.41). Catalysed by glutamate-5-semialdehyde dehydrogenase: proA (JI75_06040).
